Organism: Lactococcus lactis 1064-C11
Source: Lactococcus_lactis_1064_C11_PGDB PathoLogic 1.0 (computationally predicted pathway/genome database)

Steps:
1. ATP + 4-amino-2-methyl-5-pyrimidinemethanol => H+ + ADP + 4-amino-2-methyl-5-(phosphooxymethyl)pyrimidine (EC 2.7.1.49)
   enzyme: Hydroxymethylpyrimidine/phosphomethylpyrimidine kinase, encoded by thiD (PPHIGDPK_01355)
2. 4-amino-2-methyl-5-(phosphooxymethyl)pyrimidine + ATP => 4-amino-2-methyl-5-(diphosphooxymethyl)pyrimidine + ADP (EC 2.7.4.7)
   enzyme: Hydroxymethylpyrimidine/phosphomethylpyrimidine kinase, encoded by thiD (PPHIGDPK_01355)

Genes (1): thiD

This is the pathway hydroxymethylpyrimidine salvage

Identifier: PWY-6910
Synonyms: HMP salvage
Pathway class: thiamine Diphosphate Salvage
Part of: thiamine diphosphate salvage II
Linked pathways: 4-amino-2-methyl-5-(diphosphooxymethyl)pyrimidine -> hydroxymethylpyrimidine salvage -> thiamine diphosphate salvage IV (yeast); 4-amino-2-methyl-5-(diphosphooxymethyl)pyrimidine -> thiamine diphosphate biosynthesis II (Bacillus)
Evidence: computational
